Organism: Christiangramia flava JLT2011. Proteins placed by automatic annotation (unreviewed entries).

Sub-pathway: (R)-pantoate from 3-methyl-2-oxobutanoate
Step 1 of 2: 3-methyl-2-oxobutanoate hydroxymethyltransferase (EC 2.1.2.11). Genes: panB (GRFL_0154, A0A1L7HZV8)
  (6R)-5,10-methylene-5,6,7,8-tetrahydrofolate + 3-methyl-2-oxobutanoate + H2O = 2-dehydropantoate + (6S)-5,6,7,8-tetrahydrofolate [RHEA:11824]
Step 2 of 2: 2-dehydropantoate 2-reductase (EC 1.1.1.169). Genes: GRFL_0393 (A0A1L7I0J6), GRFL_1132 (A0A1L7I2M5)
  (R)-pantoate + NADP(+) = 2-dehydropantoate + NADPH + H(+) [RHEA:16233]

Sub-pathway: beta-alanine from L-aspartate
Step 1 of 1: aspartate 1-decarboxylase (EC 4.1.1.11). Genes: panD (GRFL_1703, A0A1L7I483)
  L-aspartate + H(+) = beta-alanine + CO2 [RHEA:19497]

Sub-pathway: (R)-pantothenate from (R)-pantoate and beta-alanine
Step 1 of 1: pantoate--beta-alanine ligase (AMP-forming) (EC 6.3.2.1). Genes: panC (GRFL_1704, A0A1L7I488)
  (R)-pantoate + beta-alanine + ATP = (R)-pantothenate + AMP + diphosphate + H(+) [RHEA:10912]

Pathway: (R)-pantothenate biosynthesis (cofactor biosynthesis) in Christiangramia flava JLT2011.
